# Phenazine biosynthesis - Mycolicibacterium vanbaalenii
KEGG pathway mva00405
Organism: Mycolicibacterium vanbaalenii (Prokaryotes > Bacteria > Actinomycetota > Mycolicibacterium)
Genes are placed on KEGG's reference pathway by orthology. The organism may not use every step.
Class: Metabolism > Biosynthesis of other secondary metabolites

[Reactions]
Chorismate => Anthranilate. Chorismate + L-Glutamine <=> Anthranilate + Pyruvate + L-Glutamate (R00986, EC 4.1.3.27). Catalysed by anthranilate synthase component I: Mvan_2814.
